# Protein modification > glycosylation > N-linked glycosylation > oligosaccharyl transferase (OST) complex > component OST2

Organism: Allium sativum
Source: MapMan bin assignment (PLAZA 5.0)

Genes assigned to this bin (2):
- Asa8G01944
- Asa6G01321

Identifier: 18.1.1.5.2
Parent bin: Protein modification > glycosylation > N-linked glycosylation > oligosaccharyl transferase (OST) complex
